Organism: Kaistella flava (ex Peng et al. 2021). Proteins placed by automatic annotation (unreviewed entries).

Sub-pathway: 2-amino-4-hydroxy-6-hydroxymethyl-7,8-dihydropteridine diphosphate from 7,8-dihydroneopterin triphosphate
Step 3 of 4: dihydroneopterin aldolase (EC 4.1.2.25). Genes: folK (Q73A0000_08270, A0A7M2Y887), folB (Q73A0000_09870, A0A7M2Y8T1)
  7,8-dihydroneopterin = 6-hydroxymethyl-7,8-dihydropterin + glycolaldehyde [RHEA:10540]

Sub-pathway: 5,6,7,8-tetrahydrofolate from 7,8-dihydrofolate
Step 1 of 1: dihydrofolate reductase (EC 1.5.1.3). Genes: Q73A0000_14855 (A0A7M2YCL7)
  (6S)-5,6,7,8-tetrahydrofolate + NADP(+) = 7,8-dihydrofolate + NADPH + H(+) [RHEA:15009]

Not placed at a step:
Other members. Genes: folK (Q73A0000_14945, A0A7M2YBG1)

Pathway: tetrahydrofolate biosynthesis (cofactor biosynthesis) in Kaistella flava (ex Peng et al. 2021).
